Lipid IV(A) biosynthesis in Winogradskyella arenosi

Class: Glycolipid biosynthesis. Proteins placed by automatic annotation (unreviewed entries).

Sub-pathway: lipid IV(A) from (3R)-3-hydroxytetradecanoyl-[acyl-carrier-protein] and UDP-N-acetyl-alpha-D-glucosamine
Step 2 of 6: UDP-3-O-acyl-N-acetylglucosamine deacetylase (EC 3.5.1.108); 3-hydroxyacyl-[acyl-carrier-protein] dehydratase (EC 4.2.1.59). Genes: lpxC (DFQ08_104151, A0A368ZCP9)
  a UDP-3-O-[(3R)-3-hydroxyacyl]-N-acetyl-alpha-D-glucosamine + H2O = a UDP-3-O-[(3R)-3-hydroxyacyl]-alpha-D-glucosamine + acetate [RHEA:67816]
  a (3R)-hydroxyacyl-[ACP] = a (2E)-enoyl-[ACP] + H2O [RHEA:13097]
Step 6 of 6: tetraacyldisaccharide 4'-kinase (EC 2.7.1.130). Genes: lpxK (DFQ08_10558, A0A368ZBI9)
  a lipid A disaccharide + ATP = a lipid IVA + ADP + H(+) [RHEA:67840]
